One subsystem of AGORA2 Collinsella aerofaciens ERR2230112, a genome-scale metabolic model of Collinsella aerofaciens ERR2230112, version 2.01: 9 reactions and 11 genes.

1. 6-phospho-beta-galactosidase, EC 3.2.1.85
   Water + Lactose 6-phosphate ⇌ 6-Phospho-D-galactose + D-glucose  (cytosol)

2. 6-phospho-beta-galactosidase, EC 3.2.1.85
   Water + Lactose 6-phosphate ⇌ 6-Phospho-D-galactose + beta D-glucose  (cytosol)
   Genes: ERR2230112.contigs.RAST.CDS.1013 or ERR2230112.contigs.RAST.CDS.1017 or ERR2230112.contigs.RAST.CDS.1011

3. galactose-6-phosphate isomerase, EC 5.3.1.26
   6-Phospho-D-galactose ⇌ D-Tagatose 6-phosphate  (cytosol)
   Genes: ERR2230112.contigs.RAST.CDS.1006 or ERR2230112.contigs.RAST.CDS.1005

4. Galactokinase, EC 2.7.1.6
   ATP + D-Galactose → ADP + D-galactopyranose 1-phosphate + proton  (cytosol)
   Genes: ERR2230112.contigs.RAST.CDS.1001

5. Galactose-1-Phosphate Uridylyltransferase, EC 2.7.7.10, 2.7.7.64
   D-galactopyranose 1-phosphate + proton + UTP ⇌ Diphosphate + UDP-D-galactose(2-)  (cytosol)
   Genes: ERR2230112.contigs.RAST.CDS.1002 or ERR2230112.contigs.RAST.CDS.644

6. UDPglucose 4-Epimerase, EC 5.1.3.2
   UDPglucose ⇌ UDP-D-galactose(2-)  (cytosol)
   Genes: ERR2230112.contigs.RAST.CDS.111

7. UDPglucose-Hexose-1-Phosphate Uridylyltransferase, EC 2.7.7.12
   D-galactopyranose 1-phosphate + UDPglucose ⇌ D-Glucose 1-phosphate + UDP-D-galactose(2-)  (cytosol)

8. UTP-Glucose-1-Phosphate Uridylyltransferase, EC 2.7.7.9
   D-Glucose 1-phosphate + proton + UTP ⇌ Diphosphate + UDPglucose  (cytosol)
   Genes: ERR2230112.contigs.RAST.CDS.1217

9. Tagatose-bisphosphate aldolase, EC 4.1.2.40
   D-Tagatose 1,6-biphosphate ⇌ Dihydroxyacetone phosphate + Glyceraldehyde 3-phosphate  (cytosol)
   Genes: ERR2230112.contigs.RAST.CDS.996

Subsystem: Galactose metabolism